Glutamate metabolism in Staphylococcus succinus SNUC 1280
Subsystem of AGORA2 Staphylococcus succinus SNUC 1280, a genome-scale metabolic model of Staphylococcus succinus SNUC 1280, version 2.01. It holds 8 reactions and 9 genes.

1. 1-pyrroline-5-carboxylate dehydrogenase (P5CD), EC 1.5.1.12
   1-Pyrroline-5-carboxylate + 2 H2O + NAD+ -> L-glutamate + H+ + NADH  (cytosol)
   Genes: BU060_RS08510

2. 4-aminobutyrate transaminase (ABTAr), EC 2.6.1.19
   4-Aminobutanoate + 2-Oxoglutarate <-> L-glutamate + Succinic semialdehyde  (cytosol)
   Genes: BU060_RS05745

3. Glutamine Synthetase (GLNS), EC 6.3.1.2
   ATP + L-glutamate + Ammonium -> ADP + L-glutamine + H+ + phosphate  (cytosol)
   Genes: BU060_RS06300

4. L-Glutamate:NADP+ oxidoreductase (transaminating) (GLUOX), EC 1.4.1.13
   2 L-glutamate + NADP+ <-> 2-Oxoglutarate + L-glutamine + H+ + NADPH  (cytosol)
   Genes: BU060_RS06535 and BU060_RS06540

5. D-alanine transaminase (ALATA_D), EC 2.6.1.21
   2-Oxoglutarate + D-alanine <-> D-Glutamate + Pyruvate  (cytosol)
   Genes: BU060_RS07100

6. glutamate racemase (GLUR), EC 5.1.1.3
   D-Glutamate <-> L-glutamate  (cytosol)
   Genes: BU060_RS03765

7. glutamate dehydrogenase (NAD) (GLUDxi), EC 1.4.1.4
   L-glutamate + H2O + NAD+ -> 2-Oxoglutarate + H+ + NADH + Ammonium  (cytosol)
   Genes: BU060_RS01380 or BU060_RS03430

8. 1-pyrroline-5-carboxylate dehydrogenase (PUTA3), EC 1.5.1.12
   L-Glutamate 5-semialdehyde + H2O + NAD+ -> L-glutamate + 2 H+ + NADH  (cytosol)
   Genes: BU060_RS08510